Organism: Bauldia litoralis. Proteins placed by automatic annotation (unreviewed entries).

Sub-pathway: sn-glycerol 3-phosphate from glycerol
Step 1 of 1: glycerol kinase (EC 2.7.1.30). Genes: glpK (SAMN02982931_04320, A0A1G6EB62)
  glycerol + ATP = sn-glycerol 3-phosphate + ADP + H(+) [RHEA:21644]

Pathway: glycerol degradation via glycerol kinase pathway (polyol metabolism) in Bauldia litoralis.
